MapMan bin: Nucleotide metabolism > pyrimidines > de novo biosynthesis > dihydroorotase
Species: Elaeis guineensis
Database: MapMan bin assignment (PLAZA 5.0)
Identifier: 6.2.1.3
Parent bin: Nucleotide metabolism > pyrimidines > de novo biosynthesis

Genes assigned to this bin (1):
- p5.00_sc00310_p0002
